medium chain acyl-CoA dehydrogenase deficiency pathway
Chinchilla lanigera, Rat Genome Database Pathway Ontology annotations

An inherited condition resulting from impaired lipid metabolic pathways.

Identifier: PW:0001869
Synonyms: ACADM deficiency pathway; MCADH deficiency pathway; medium-chain acyl-CoA dehydrogenase deficiency pathway
Parent terms: is a inborn error of lipid metabolism pathway
Evidence codes: ISO sequence orthology

Genes annotated directly: ISO from SMPDB (14):
- Acaa2 (acetyl-CoA acyltransferase 2)
- Acadl (acyl-CoA dehydrogenase long chain)
- Acadm (acyl-CoA dehydrogenase medium chain)
- Acads (acyl-CoA dehydrogenase short chain)
- Acadsb (acyl-CoA dehydrogenase short/branched chain)
- Acadvl (acyl-CoA dehydrogenase very long chain)
- Acat1 (acetyl-CoA acetyltransferase 1)
- Acsl1 (acyl-CoA synthetase long chain family member 1)
- Cpt1a (carnitine palmitoyltransferase 1A)
- Cpt2 (carnitine palmitoyltransferase 2)
- Echs1 (enoyl-CoA hydratase, short chain 1)
- Gcdh (glutaryl-CoA dehydrogenase)
- Hadha (hydroxyacyl-CoA dehydrogenase trifunctional multienzyme complex subunit alpha)
- Hadhb (hydroxyacyl-CoA dehydrogenase trifunctional multienzyme complex subunit beta)
